Flower development

Organism: Lathyrus sativus
Source: Plant Reactome R-LST-9609102; GO: flower development (GO:0009908)

Inferred computationally, by protein orthology, from the curated rice pathway; names of forms and residue numbers follow that pathway's proteins.

Part of: Reproductive structure development

Steps:

Step 1. Translocation of FDML1:FDML2 heterodimer
Reaction: FDML1:FDML2 heterodimer → FDML1:FDML2 heterodimer
Location: cytosol
Where:
  FDML1:FDML2 heterodimer = complex of Homologues of FDML1, Ghost homologue of FDML2
  Homologues of FDML1 = any of gene-LATHSAT_LOCUS19726, gene-LATHSAT_LOCUS5486, gene-LATHSAT_LOCUS8426, gene-LATHSAT_LOCUS5489

Members (4): gene-LATHSAT_LOCUS19726, gene-LATHSAT_LOCUS5486, gene-LATHSAT_LOCUS5489, gene-LATHSAT_LOCUS8426